# Pyruvate metabolism - Bordetella sp. H567
KEGG pathway boh00620
Organism: Bordetella sp. H567 (Prokaryotes > Bacteria > Betaproteobacteria > Bordetella)
The steps and any description are KEGG's general ones. This genome's genes are matched to them by orthology.
Class: Metabolism > Carbohydrate metabolism

Pyruvate oxidation, pyruvate => acetyl-CoA (module M00307, complete in this genome)
1. Pyruvate + Thiamin diphosphate => 2-(alpha-Hydroxyethyl)thiamine diphosphate. Pyruvate + Thiamin diphosphate <=> 2-(alpha-Hydroxyethyl)thiamine diphosphate + CO2 (R00014, EC 1.2.4.1). Catalysed by pyruvate dehydrogenase E1 component: aceE (AKI39_10370), AKI39_14355.
2. 2-(alpha-Hydroxyethyl)thiamine diphosphate + Enzyme N6-(lipoyl)lysine <=> [Dihydrolipoyllysine-residue acetyltransferase] S-acetyldihydrolipoyllysine + Thiamin diphosphate (R03270, EC 1.2.4.1). Catalysed by pyruvate dehydrogenase E1 component: aceE, AKI39_14355.
3. [Dihydrolipoyllysine-residue acetyltransferase] S-acetyldihydrolipoyllysine <=> Acetyl-CoA + Enzyme N6-(dihydrolipoyl)lysine. Acetyl-CoA + Enzyme N6-(dihydrolipoyl)lysine <=> CoA + [Dihydrolipoyllysine-residue acetyltransferase] S-acetyldihydrolipoyllysine (R02569, EC 2.3.1.12). Catalysed by pyruvate dehydrogenase E2 component (dihydrolipoyllysine-residue acetyltransferase): AKI39_10375, AKI39_14895.
- Alternative to steps 1-3: Pyruvate => Acetyl-CoA. Pyruvate + CoA + NAD+ <=> Acetyl-CoA + CO2 + NADH + H+ (R00209, EC 1.2.1.104). Catalysed by pyruvate dehydrogenase E1 component: aceE, AKI39_14355; dihydrolipoyl dehydrogenase: AKI39_10320, AKI39_10380, AKI39_17470; pyruvate dehydrogenase E2 component (dihydrolipoyllysine-residue acetyltransferase): AKI39_10375, AKI39_14895.
4. Enzyme N6-(dihydrolipoyl)lysine <=> Enzyme N6-(lipoyl)lysine. Enzyme N6-(dihydrolipoyl)lysine + NAD+ <=> Enzyme N6-(lipoyl)lysine + NADH + H+ (R07618, EC 1.8.1.4). Catalysed by dihydrolipoyl dehydrogenase: AKI39_10320, AKI39_10380, AKI39_17470.

Phosphate acetyltransferase-acetate kinase pathway, acetyl-CoA => acetate (module M00579, complete in this genome)
1. Acetyl-CoA <=> Acetyl phosphate. Acetyl-CoA + Orthophosphate <=> CoA + Acetyl phosphate (R00230, EC 2.3.1.8). Catalysed by phosphate acetyltransferase: AKI39_20095.
2. Acetyl phosphate <=> Acetate. ATP + Acetate <=> ADP + Acetyl phosphate (R00315, EC 2.7.2.1). Catalysed by acetate kinase: AKI39_18675, AKI39_20100.

CAM (Crassulacean acid metabolism), dark (module M00168, complete in this genome)
1. Phosphoenolpyruvate + CO2 => Oxaloacetate. Orthophosphate + Oxaloacetate <=> H2O + Phosphoenolpyruvate + CO2 (R00345, EC 4.1.1.31). Catalysed by phosphoenolpyruvate carboxylase: AKI39_10020.
2. Oxaloacetate <=> (S)-Malate. (S)-Malate + NAD+ <=> Oxaloacetate + NADH + H+ (R00342, EC 1.1.1.37). Catalysed by malate dehydrogenase: AKI39_17565.

Further reactions
- (S)-Malate <=> Pyruvate + CO2. (S)-Malate + NADP+ <=> Pyruvate + CO2 + NADPH + H+ (R00216, EC 1.1.1.40). Catalysed by malate dehydrogenase (oxaloacetate-decarboxylating)(NADP+): AKI39_04265, AKI39_17485.
- Pyruvate <=> Phosphoenolpyruvate. ATP + Pyruvate + H2O <=> AMP + Phosphoenolpyruvate + Orthophosphate (R00199, EC 2.7.9.2). Catalysed by pyruvate, water dikinase: AKI39_10835.
- Phosphoenolpyruvate => Pyruvate. ATP + Pyruvate <=> ADP + Phosphoenolpyruvate (R00200, EC 2.7.1.40). Catalysed by pyruvate kinase: AKI39_05790.
- Acetyl phosphate => Acetate. Acetyl phosphate + H2O <=> Acetate + Orthophosphate (R00317, EC 3.6.1.7). Catalysed by acylphosphatase: AKI39_00950.
- Acetate <=> Acetyl adenylate. ATP + Acetate <=> Diphosphate + Acetyl adenylate (R00316, EC 6.2.1.1). Catalysed by acetyl-CoA synthetase: AKI39_07875, AKI39_08010, AKI39_21535.
- Acetyl adenylate <=> Acetyl-CoA. Acetyl adenylate + CoA <=> AMP + Acetyl-CoA (R00236, EC 6.2.1.1). Catalysed by acetyl-CoA synthetase: AKI39_07875, AKI39_08010, AKI39_21535.
- Acetyl-CoA => Acetoacetyl-CoA. 2 Acetyl-CoA <=> CoA + Acetoacetyl-CoA (R00238, EC 2.3.1.9). Catalysed by acetyl-CoA C-acetyltransferase: AKI39_00850, AKI39_08140.
- Acetyl-CoA => (S)-Malate. (S)-Malate + CoA <=> Acetyl-CoA + H2O + Glyoxylate (R00472, EC 2.3.3.9). Catalysed by malate synthase: AKI39_08370.
- Pyruvate => Acetate. Pyruvate + Ubiquinone + H2O <=> Acetate + Ubiquinol + CO2 (R03145, EC 1.2.5.1). Catalysed by pyruvate dehydrogenase (quinone): AKI39_18335.
- Acetyl-CoA => Malonyl-CoA. ATP + Acetyl-CoA + HCO3- <=> ADP + Orthophosphate + Malonyl-CoA (R00742, EC 6.4.1.2). Catalysed by acetyl-CoA carboxylase, biotin carboxylase subunit: AKI39_02855; acetyl-CoA carboxylase carboxyl transferase subunit alpha: AKI39_07005; acetyl-CoA carboxylase carboxyl transferase subunit beta: AKI39_07630; acetyl-CoA carboxylase biotin carboxyl carrier protein: AKI39_02850.
- Acetyl-CoA => alpha-Isopropylmalate. alpha-Isopropylmalate + CoA <=> Acetyl-CoA + 3-Methyl-2-oxobutanoic acid + H2O (R01213, EC 2.3.3.13). Catalysed by 2-isopropylmalate synthase: AKI39_00760.
- (R)-Lactate => Pyruvate. (R)-Lactate + 2 Ferricytochrome c <=> Pyruvate + 2 Ferrocytochrome c + 2 H+ (R00197, EC 1.1.2.4). Catalysed by D-lactate dehydrogenase (cytochrome): AKI39_16005.
- Phosphoenolpyruvate => Pyruvate. Nucleoside triphosphate + Pyruvate <=> NDP + Phosphoenolpyruvate (R02320, EC 2.7.1.40). Catalysed by pyruvate kinase: AKI39_05790.
- Oxaloacetate <=> Phosphoenolpyruvate. GTP + Oxaloacetate <=> GDP + Phosphoenolpyruvate + CO2 (R00431, EC 4.1.1.32). Catalysed by phosphoenolpyruvate carboxykinase (GTP): AKI39_09965.
- Oxaloacetate <=> Phosphoenolpyruvate. ITP + Oxaloacetate <=> IDP + Phosphoenolpyruvate + CO2 (R00726, EC 4.1.1.32). Catalysed by phosphoenolpyruvate carboxykinase (GTP): AKI39_09965.
- (S)-Malate <=> Fumarate. (S)-Malate <=> Fumarate + H2O (R01082, EC 4.2.1.2). Catalysed by fumarate hydratase, class I: AKI39_05850, AKI39_11860; fumarate hydratase subunit alpha: AKI39_07185; fumarate hydratase, class II: AKI39_05915.
- Fumarate => Succinate. Quinone + Succinate <=> Hydroquinone + Fumarate (R02164, EC 1.3.5.1). Catalysed by succinate dehydrogenase flavoprotein subunit: AKI39_07195; succinate dehydrogenase iron-sulfur subunit: AKI39_07165; succinate dehydrogenase subunit C: AKI39_07170; succinate dehydrogenase subunit D: AKI39_07175.
- (S)-Lactate => Pyruvate. (S)-Lactate + 2 Ferricytochrome c <=> Pyruvate + 2 Ferrocytochrome c + 2 H+ (R00196, EC 1.1.2.3). Catalysed by L-lactate dehydrogenase (cytochrome): AKI39_01830, lldD (AKI39_11220), AKI39_16360.
- Ethanol <=> Acetaldehyde. Ethanol + NADP+ <=> Acetaldehyde + NADPH + H+ (R00746, EC 1.1.1.2). Catalysed by alcohol dehydrogenase (NADP+): AKI39_18070.
- Acetaldehyde <=> Acetate. Acetaldehyde + NAD+ + H2O <=> Acetate + NADH + H+ (R00710, EC 1.2.1.3). Catalysed by aldehyde dehydrogenase (NAD+): AKI39_00895.
- Ethanol <=> Acetaldehyde. Ethanol + NAD+ <=> Acetaldehyde + NADH + H+ (R00754, EC 1.1.1.1). Catalysed by S-(hydroxymethyl)glutathione dehydrogenase / alcohol dehydrogenase: AKI39_00485; alcohol dehydrogenase, propanol-preferring: AKI39_13100, AKI39_18560.
- (R)-S-Lactoylglutathione => (R)-Lactate. (R)-S-Lactoylglutathione + H2O <=> Glutathione + (R)-Lactate (R01736, EC 3.1.2.6). Catalysed by hydroxyacylglutathione hydrolase: AKI39_03525.
- (R)-Lactaldehyde <=> Methylglyoxal. (R)-Lactaldehyde + NAD+ <=> Methylglyoxal + NADH + H+ (R02527, EC 1.1.1.79). Catalysed by glyoxylate/hydroxypyruvate reductase: AKI39_19805.
- (R)-S-Lactoylglutathione <=> Methylglyoxal. (R)-S-Lactoylglutathione <=> Glutathione + Methylglyoxal (R02530, EC 4.4.1.5). Catalysed by lactoylglutathione lyase: AKI39_05805.
- Ethanol => Acetaldehyde. Ethanol + Ubiquinone <=> Acetaldehyde + Ubiquinol (R09479, EC 1.1.5.5). Catalysed by alcohol dehydrogenase (quinone), cytochrome c subunit: AKI39_05025.

Other genes on the map
- AKI39_18730: hydrolase [K29029; EC 5.3.2.2]

Compounds on the reference map, across all species
Pyruvate; Acetyl-CoA; Acetate; Oxaloacetate; Succinate; Formate; Thiamin diphosphate; Phosphoenolpyruvate; Malonyl-CoA; Acetaldehyde; Fumarate; (S)-Malate; (S)-Lactate; Acetyl phosphate; (R)-Lactate; Acetoacetyl-CoA; (S)-Lactaldehyde; Ethanol; Methylglyoxal; (R)-Lactaldehyde; (R)-2-Hydroxybutane-1,2,4-tricarboxylate; (R)-2-Ethylmalate; alpha-Isopropylmalate; Acetylenedicarboxylate; (R)-S-Lactoylglutathione; 2-Hydroxyethylenedicarboxylate; 2-(alpha-Hydroxyethyl)thiamine diphosphate; Acetyl adenylate; 2-Propylmalate; Enzyme N6-(lipoyl)lysine; Enzyme N6-(dihydrolipoyl)lysine; [Dihydrolipoyllysine-residue acetyltransferase] S-acetyldihydrolipoyllysine

Modules complete in this genome
- Phosphate acetyltransferase-acetate kinase pathway, acetyl-CoA => acetate (M00579)
- CAM (Crassulacean acid metabolism), dark (M00168)
- Pyruvate oxidation, pyruvate => acetyl-CoA (M00307)

Related pathways
- Glycolysis / Gluconeogenesis; Citrate cycle (TCA cycle); Fatty acid biosynthesis; Alanine, aspartate and glutamate metabolism; Glycine, serine and threonine metabolism; Valine, leucine and isoleucine biosynthesis; Lysine biosynthesis; Glyoxylate and dicarboxylate metabolism; Propanoate metabolism; Butanoate metabolism; Nicotinate and nicotinamide metabolism
